RNA processing > mRNA silencing > transacting siRNA pathway > ssRNA polymerase (RDR6)
Secale cereale, MapMan bin assignment (PLAZA 5.0)

Identifier: 16.9.1.1
Parent bin: RNA processing > mRNA silencing > transacting siRNA pathway

Genes assigned to this bin (1):
- GWHGASIY034861
